AMP biosynthesis via de novo pathway in Bursaphelenchus okinawaensis

Class: Purine metabolism. Proteins placed by automatic annotation (unreviewed entries).

Sub-pathway: AMP from IMP
Step 1 of 2: adenylosuccinate synthase (EC 6.3.4.4). Genes: BOKJ2_LOCUS3104 (A0A811K2W5)
  IMP + L-aspartate + GTP = N(6)-(1,2-dicarboxyethyl)-AMP + GDP + phosphate + 2 H(+) [RHEA:15753]
Step 2 of 2: adenylosuccinate lyase (EC 4.3.2.2). Genes: BOKJ2_LOCUS1405 (A0A811JTD6)
  N(6)-(1,2-dicarboxyethyl)-AMP = fumarate + AMP [RHEA:16853]
  (2S)-2-[5-amino-1-(5-phospho-beta-D-ribosyl)imidazole-4-carboxamido]succinate = 5-amino-1-(5-phospho-beta-D-ribosyl)imidazole-4-carboxamide + fumarate [RHEA:23920]
